Carbohydrate-active enzymes of one genome, by CAZy family (locus or protein name [GenBank protein]).
Glycoside Hydrolases (GH) in 65 proteins; GlycosylTransferases (GT) in 64 proteins; Polysaccharide Lyases (PL) in 1 proteins; Carbohydrate Esterases (CE) in 2 proteins; Carbohydrate-Binding Modules (CBM) in 8 proteins

GH1 (1): H5V43_16455 [QOT73763.1]
GH3 (7): H5V43_17930 [QOT74016.1]; H5V43_20015 [QOT73502.1]; H5V43_19770 [QOT73462.1]; H5V43_17925 [QOT74015.1]; H5V43_10150 (NagZ) [QOT70517.1]; H5V43_16285 [QOT71599.1]; H5V43_19775 [QOT73463.1]
GH5 (3): H5V43_20130 [QOT73522.1]; H5V43_16815 [QOT74196.1]; H5V43_16450 [QOT73762.1]
GH8 (1): H5V43_20980 [QOT73675.1]
GH10 (1): H5V43_06425 [QOT72745.1]
GH13 (3): H5V43_08380 [QOT70195.1]; H5V43_08375 [QOT73174.1]; H5V43_18400 (TreY) [QOT74101.1]
GH15 (1): H5V43_04475 [QOT72404.1]
GH16 (2): H5V43_21355 [QOT73746.1]; H5V43_06440 [QOT72748.1]
GH18+CE4+GT2 (1): H5V43_15780 [QOT71512.1]
GH19 (1): H5V43_01735 [QOT71924.1]
GH23 (4): H5V43_06030 [QOT72674.1]; H5V43_11260 [QOT70704.1]; H5V43_11695 [QOT70780.1]; H5V43_15100 [QOT71389.1]
GH25 (1): H5V43_02845 [QOT72123.1]
GH27+CBM51 (1): H5V43_19975 [QOT73497.1]
GH35 (1): H5V43_17955 [QOT74021.1]
GH37 (2): H5V43_16960 (TreF) [QOT74200.1]; H5V43_18425 (TreF) [QOT74229.1]
GH43 (6): H5V43_20010 [QOT73501.1]; H5V43_09125 [QOT70331.1]; H5V43_09120 [QOT73184.1]; H5V43_16825 [QOT73827.1]; H5V43_19955 [QOT73494.1]; H5V43_16845 [QOT73831.1]
GH43+CBM6 (1): H5V43_16055 [QOT71560.1]
GH43+CBM91 (2): H5V43_19940 [QOT73491.1]; H5V43_19960 [QOT73495.1]
GH51 (3): H5V43_16065 [QOT73290.1]; H5V43_20020 [QOT73503.1]; H5V43_09115 [QOT70330.1]
GH55 (2): H5V43_19880 [QOT73482.1]; H5V43_19890 [QOT73484.1]
GH65 (1): H5V43_08605 [QOT70238.1]
GH67 (1): H5V43_17920 [QOT74014.1]
GH77 (1): H5V43_18405 (MalQ) (fragment) [QOT74102.1]
GH92 (1): H5V43_11465 [QOT73224.1]
GH95 (1): H5V43_19970 [QOT73496.1]
GH97 (1): H5V43_08385 [QOT70196.1]
GH102 (1): H5V43_00050 [QOT71626.1]
GH103 (1): H5V43_05620 [QOT72601.1]
GH108 (1): H5V43_12415 [QOT70911.1]
GH114 (1): H5V43_06220 (fragment) [QOT72711.1]
GH136 (1): H5V43_08085 [QOT70139.1]
GH146 (1): H5V43_16060 [QOT71561.1]
GH166 (1): H5V43_06205 [QOT72708.1]
GH176 (1): H5V43_01070 [QOT71802.1]
GH186 (1): H5V43_11675 [QOT70776.1]
GHnc (2): H5V43_18665 [QOT74234.1]; H5V43_23125 [QOT74407.1]
GT2 (15): H5V43_11135 [QOT70685.1]; H5V43_02730 [QOT72102.1]; H5V43_20105 [QOT73517.1]; H5V43_11680 (MdoH) [QOT70777.1]; H5V43_06435 [QOT72747.1]; H5V43_06410 [QOT72743.1]; H5V43_20965 (BcsA) [QOT73672.1]; H5V43_06415 [QOT72744.1]; H5V43_15750 [QOT71508.1]; H5V43_20175 [QOT74263.1]; H5V43_20165 [QOT74262.1]; H5V43_06575 [QOT72773.1]; H5V43_20100 [QOT73516.1]; H5V43_11455 [QOT70737.1]; H5V43_06420 [QOT73139.1]
GT4 (27): H5V43_11430 [QOT70733.1]; H5V43_00970 [QOT71783.1]; H5V43_14320 [QOT71252.1]; H5V43_00150 [QOT71645.1]; H5V43_01075 [QOT71803.1]; H5V43_11405 [QOT70730.1]; H5V43_15425 [QOT71446.1]; H5V43_14220 [QOT71232.1]; H5V43_10505 [QOT70578.1]; H5V43_11400 [QOT70729.1]; H5V43_11150 [QOT70688.1]; H5V43_15935 [QOT71540.1]; H5V43_15470 [QOT71455.1]; H5V43_02905 [QOT72134.1]; H5V43_00955 [QOT71780.1]; H5V43_06180 (PelF) [QOT72703.1]; H5V43_14260 [QOT71240.1]; H5V43_20085 [QOT73513.1]; H5V43_07875 [QOT72999.1]; H5V43_20180 [QOT73529.1]; H5V43_08485 [QOT70214.1]; H5V43_14230 [QOT71234.1]; H5V43_02710 [QOT72098.1]; H5V43_15805 [QOT73286.1]; H5V43_16460 (GlF) (fragment) [QOT73764.1]; H5V43_11395 [QOT70728.1]; H5V43_04575 [QOT72421.1]
GT4+GT26 (1): H5V43_20160 [QOT74261.1]
GT4+GT4+GT4 (1): H5V43_11375 (fragment) [QOT70724.1]
GT5 (1): H5V43_05025 (GlgA) [QOT72502.1]
GT20 (1): H5V43_04470 (OtsA) [QOT72403.1]
GT26 (1): H5V43_06395 [QOT72740.1]
GT28 (1): H5V43_10050 (MurG) [QOT70500.1]
GT35 (1): H5V43_05010 [QOT72499.1]
GT51 (4): H5V43_13600 [QOT71122.1]; H5V43_06555 (MtgA) [QOT72769.1]; H5V43_16035 [QOT71558.1]; H5V43_07090 [QOT72868.1]
GT70 (1): H5V43_20185 [QOT73530.1]
GT107 (1): H5V43_15430 [QOT71447.1]
GT119 (2): H5V43_06335 (RodA) [QOT72732.1]; H5V43_10055 [QOT70501.1]
GT121 (2): H5V43_06405 [QOT72742.1]; H5V43_15930 [QOT71539.1]
GTnc (3): H5V43_02745 [QOT72104.1]; H5V43_06965 [QOT72847.1]; H5V43_08215 [QOT73172.1]
PL1 (1): H5V43_14315 [QOT71251.1]
CE20 (1): H5V43_19980 [QOT73498.1]
CBM48+GH13 (4): H5V43_05030 (GlgX) [QOT72503.1]; H5V43_18410 (TreZ) [QOT74103.1]; H5V43_18415 (GlgX) [QOT74104.1]; H5V43_05015 (GlgB) [QOT72500.1]

This is Sphingobium barthaii KK22.